Gluconeogenesis in Wallemia hederae

Class: Carbohydrate biosynthesis. Proteins placed by automatic annotation (unreviewed entries).

Member: triose-phosphate isomerase (EC 5.3.1.1). Genes: E3P99_03130 (A0A4V4LSQ8)
  D-glyceraldehyde 3-phosphate = dihydroxyacetone phosphate [RHEA:18585]
Member: phosphoenolpyruvate carboxykinase (ATP) (EC 4.1.1.49). Genes: E3P99_03419 (A0A4T0FHU6)
  oxaloacetate + ATP = phosphoenolpyruvate + ADP + CO2 [RHEA:18617]
Member: pyruvate carboxylase (EC 6.4.1.1). Genes: E3P99_02609 (A0A4T0FNS5)
  hydrogencarbonate + pyruvate + ATP = oxaloacetate + ADP + phosphate + H(+) [RHEA:20844]
